Carnitine biosynthesis in Rousettus aegyptiacus

Class: Amine and polyamine biosynthesis. Proteins placed by automatic annotation (unreviewed entries).

Member: gamma-butyrobetaine dioxygenase (EC 1.14.11.1). Genes: HJG63_001376 (A0A7J8GVF5)
  4-(trimethylamino)butanoate + 2-oxoglutarate + O2 = carnitine + succinate + CO2 [RHEA:24028]
